Organism: Terrabacter aerolatus. Proteins placed by automatic annotation (unreviewed entries).

Other members. Genes: TAE01_10280 (A0A512CYC8)

Pathway: L-phenylalanine degradation (amino-acid degradation) in Terrabacter aerolatus.
